KBase model GCF_000299115.1: Phenylalanine, tyrosine and tryptophan biosynthesis
Organism: alpha proteobacterium HIMB59
19 reactions and 18 genes.
The model file names no subsystems; reactions are grouped by the subsystem or pathway that their identifiers have in BiGG, VMH, KEGG or MetaCyc, so a group may be only a fragment of its pathway.

- ATP + Shikimate <-> ADP + H+ + 3-phosphoshikimate in the cytosol. ATP:shikimate 3-phosphotransferase (EC 2.7.1.71), encoded by HIMB59_RS04475.
- Phosphoenolpyruvate + 3-phosphoshikimate <-> Phosphate + 5-O--1-Carboxyvinyl-3-phosphoshikimate in the cytosol. Phosphoenolpyruvate:3-phosphoshikimate 5-O-(1-carboxyvinyl)-transferase (EC 2.5.1.19), encoded by HIMB59_RS02970.
- 5-O--1-Carboxyvinyl-3-phosphoshikimate -> Phosphate + Chorismate in the cytosol. 5-O-(1-Carboxyvinyl)-3-phosphoshikimate phosphate-lyase (chorismate-forming) (EC 4.2.3.5), encoded by HIMB59_RS04820.
- L-Glutamine + Chorismate -> Pyruvate + L-Glutamate + H+ + Anthranilate in the cytosol. Chorismate pyruvate-lyase (amino-accepting) (EC 4.1.3.27), encoded by HIMB59_RS06120 and HIMB59_RS06115.
- Anthranilate + PRPP -> PPi + H+ + N-5-phosphoribosyl-anthranilate in the cytosol. N-(5-Phospho-D-ribosyl)anthranilate:pyrophosphate phosphoribosyl-transferase (EC 2.4.2.18), encoded by HIMB59_RS06125.
- N-5-phosphoribosyl-anthranilate <-> 1-(2-carboxyphenylamino)-1-deoxyribulose 5-phosphate in the cytosol. N-(5-Phospho-beta-D-ribosyl)anthranilate ketol-isomerase (EC 5.3.1.24), encoded by HIMB59_RS02950.
- H+ + 1-(2-carboxyphenylamino)-1-deoxyribulose 5-phosphate -> H2O + CO2 + Indoleglycerol phosphate in the cytosol. 1-(2-Carboxyphenylamino)-1-deoxy-D-ribulose-5-phosphate carboxy-lyase(cyclizing) (EC 4.1.1.48), encoded by HIMB59_RS06130.
- Indoleglycerol phosphate <-> Glyceraldehyde3-phosphate + indol in the cytosol. (1S,2R)-1-C-(indol-3-yl)glycerol 3-phosphate D-glyceraldehyde-3-phosphate-lyase (EC 4.1.2.8, 4.2.1.20), encoded by HIMB59_RS02945 and HIMB59_RS02940.
- L-Serine + indol -> H2O + L-Tryptophan in the cytosol. L-serine hydro-lyase (adding indole; L-tryptophan-forming) (EC 4.2.1.122, 4.2.1.20), encoded by HIMB59_RS02945 and HIMB59_RS02940.
- NH3 + Chorismate -> H2O + Pyruvate + H+ + Anthranilate in the cytosol. chorismate pyruvate-lyase (amino-accepting; anthranilate-forming) (EC 4.1.3.27), encoded by HIMB59_RS06120 and HIMB59_RS06115.
- Chorismate -> Prephenate in the cytosol. Chorismate pyruvatemutase (EC 5.4.99.5), no gene assigned.
- NAD + Prephenate -> NADH + CO2 + p-hydroxyphenylpyruvate in the cytosol. Prephenate:NAD+ oxidoreductase(decarboxylating) (EC 1.3.1.12), encoded by HIMB59_RS03540.
- NADP + Prephenate -> NADPH + CO2 + p-hydroxyphenylpyruvate in the cytosol. Prephenate:NADP+ oxidoreductase(decarboxylating) (EC 1.3.1.13), encoded by HIMB59_RS03540.
- H+ + Prephenate -> H2O + CO2 + Phenylpyruvate in the cytosol. prephenate hydro-lyase (decarboxylating; phenylpyruvate-forming) (EC 4.2.1.51, 4.2.1.91), encoded by HIMB59_RS01125 or HIMB59_RS00450.
- Oxaloacetate + Pretyrosine <-> L-Aspartate + Prephenate in the cytosol. L-arogenate:2-oxoglutarate aminotransferase (EC 2.6.1.57, 2.6.1.78), encoded by HIMB59_RS03535.
- NADP + Shikimate <-> NADPH + H+ + 3-Dehydroshikimate in the cytosol. Shikimate:NADP+ 3-oxidoreductase (EC 1.1.1.25, 1.1.1.282), encoded by HIMB59_RS01860.
- H2O + Phosphoenolpyruvate + D-Erythrose4-phosphate -> Phosphate + DAHP in the cytosol. Phosphoenolpyruvate:D-erythrose-4-phosphate C-(1-carboxyvinyl)transferase (phosphate hydrolysing, 2-carboxy-2-oxoethyl-forming) (EC 2.5.1.54, 4.1.2.15), encoded by HIMB59_RS07580.
- DAHP -> Phosphate + 5-Dehydroquinate in the cytosol. 2-Dehydro-3-deoxy-D-arabino-heptonate 7-phosphate phosphate-lyase (cyclyzing) (EC 4.2.3.4), encoded by HIMB59_RS04470.
- 5-Dehydroquinate -> H2O + 3-Dehydroshikimate in the cytosol. 3-Dehydroquinate hydro-lyase (EC 4.2.1.10), encoded by HIMB59_RS05550.